# Sulfur relay system - Gemmatirosa kalamazoonensis
KEGG pathway gba04122
Organism: Gemmatirosa kalamazoonensis (Prokaryotes > Bacteria > Gemmatimonadota > Gemmatirosa)
Genes are placed on KEGG's reference pathway by orthology. The organism may not use every step.
Class: Genetic Information Processing > Folding, sorting and degradation

Ubiquitin and ubiquitin-like proteins (Ubls) are signalling messengers that control many cellular functions, such as cell proliferation, apoptosis, and DNA repair. It is suggested that Ub-protein modification evolved from prokaryotic sulfurtransfer systems. Molybdenum cofactor (Moco) and thiamin are sulfur-containing cofactors whose biosynthesis includes a key sulfur transfer step that uses unique sulfur carrier proteins, MoaD and ThiS. Ubiquitin, MoaD, and ThiS are all structurally related proteins whose C-termini are activated through adenylation by homologous E1-like enzymes. s2T biosynthesis may share similar chemistry with Moco and thiamin synthesis. In Saccharomyces cerevisiae, Urm1 and Uba4 function as part of a ubl protein conjugation system, though they have sequence homology to bacterial sulfur-transfer enzymes and the ability to function in sulfur transfer.

## Interactions and regulation (reference wiring, genes placed by orthology)
J421_2892 [iscS] activates J421_4484 [TST]/J421_4929 [TST].
J421_0665 [moaD]/J421_3304 [moaD] binds J421_0664 [moeZR].
J421_2892 [iscS] activates J421_0664 [moeZR].

## Genes
J421_2892: aminotransferase class V [K04487; EC 2.8.1.7]
J421_4484: Rhodanese-like protein [K01011; EC 2.8.1.1, 2.8.1.2]
J421_4929: Rhodanese-like protein [K01011; EC 2.8.1.1, 2.8.1.2]
J421_2891: tRNA-specific 2-thiouridylase mnmA [K00566; EC 2.8.1.13]
J421_3302: molybdenum cofactor biosynthesis protein A [K03639; EC 4.1.99.22]
J421_0665: thiamine S protein [K03636]
J421_3304: thiamine S protein [K03636]
J421_0664: UBA/THIF-type NAD/FAD binding protein [K21147; EC 2.7.7.80, 2.7.7.-, 2.8.1.11, 2.8.1.-]
J421_3798: Molybdenum cofactor biosynthesis C, bacterial-type [K03637; EC 4.6.1.17]
